A KEGG organism pathway
Organism: Micavibrio aeruginosavorus ARL-13 (Prokaryotes > Bacteria > Bdellovibrionota > Micavibrio)
Derived from the reference map by orthology, which does not show that the pathway is active here.

## Interactions and regulation (reference wiring, genes placed by orthology)
  Potassium cation is linked to MICA_945 [envZ] (relation type not given).
  MICA_945 [envZ] activates MICA_2035 [ompR]/MICA_944 [ompR] by phosphorylation.
  Nitrogen is linked to MICA_1283 [ntrY] (relation type not given).
  MICA_1283 [ntrY] activates MICA_1282 [ntrX] by phosphorylation.
  MICA_136 [chvG] activates MICA_137 [chvI] by phosphorylation.
  The complex of MICA_2031 [cheA]/MICA_467 [cheA] + MICA_1045 [mcp] group (MICA_1045 [mcp], MICA_1270 [mcp], MICA_1294 [mcp], MICA_2034 [mcp], MICA_2168 [mcp], MICA_2312 [mcp], MICA_463 [mcp]) + MICA_2030 [cheW]/MICA_468 [cheW] activates MICA_103 [cheY] group (MICA_103 [cheY], MICA_1176 [cheY], MICA_2029 [cheY], MICA_2033 [cheY], MICA_465 [cheY], MICA_485 [cheY], MICA_712 [cheY], MICA_790 [cheY]) and MICA_2028 [cheB]/MICA_469 [cheB] by phosphorylation.
  MICA_2028 [cheB]/MICA_469 [cheB] inhibits MICA_1045 [mcp] group by demethylation.
  MICA_2027 [cheR]/MICA_470 [cheR]/MICA_711 [cheR] activates MICA_1045 [mcp] group by methylation.
  MICA_1955 [pleD] is linked to 3',5'-Cyclic diGMP (relation type not given).
  MICA_1956 [divK] indirectly inhibits MICA_1695 [cckA].
  MICA_1695 [cckA] activates MICA_713 [chpT] by phosphorylation.
  MICA_713 [chpT] inhibits MICA_602 [cpdR] by phosphorylation.
  MICA_713 [chpT] activates MICA_747 [ctrA] by phosphorylation.

## Genes
  MICA_945: HAMP domain protein [K07638; EC 2.7.13.3]
  MICA_2035: response regulator [K07659]
  MICA_944: response regulator [K07659]
  MICA_400: protease Do family protein [K04771; EC 3.4.21.107]
  MICA_1729: putative uncharacterized protein [K02406]
  flaA (MICA_775): flagellin [K02406]
  MICA_763: motA/TolQ/ExbB proton channel family protein [K02556]
  motA (MICA_976): motility protein A [K02556]
  ctaA (MICA_360): heme A synthase [K02259; EC 1.17.99.9]
  dnaA (MICA_376): chromosomal replication initiator protein DnaA [K02313]
  MICA_136: HAMP domain protein [K14980; EC 2.7.13.3]
  MICA_137: response regulator [K14981]
  MICA_2297: D-ala-D-ala dipeptidase family protein [K08641; EC 3.4.13.22]
  MICA_530: flp/Fap pilin component family protein [K02651]
  cpaB (MICA_532): flp pilus assembly protein CpaB [K02279]
  MICA_533: putative phospholipid-binding domain protein [K02280]
  MICA_535: hypothetical protein [K02282]
  MICA_536: type II/IV secretion system family protein [K02283; EC 7.4.2.8]
  MICA_537: bacterial type II secretion system F domain protein [K12510]
  MICA_538: bacterial type II secretion system F domain protein [K12511]
  glnA (MICA_1387): glutamine synthetase, type I [K01915; EC 6.3.1.2]
  MICA_1283: sensory box protein [K13598; EC 2.7.13.3]
  MICA_1282: response regulator [K13599]
  MICA_858: acetyl-CoA acetyltransferases family protein [K00626; EC 2.3.1.9]
  phbA (MICA_962): acetyl-CoA acetyltransferase [K00626; EC 2.3.1.9]
  rpoN (MICA_158): RNA polymerase sigma-54 factor [K03092]
  MICA_2027: cheR methyltransferase, SAM binding domain protein [K00575; EC 2.1.1.80]
  MICA_470: cheR methyltransferase, all-alpha domain protein [K00575; EC 2.1.1.80]
  MICA_711: cheR methyltransferase, SAM binding domain protein [K00575; EC 2.1.1.80]
  MICA_1045: HAMP domain protein [K03406]
  MICA_1270: sensory box protein [K03406]
  MICA_1294: HAMP domain protein [K03406]
  MICA_2034: HAMP domain protein [K03406]
  MICA_2168: HAMP domain protein [K03406]
  MICA_2312: methyl-accepting chemotaxis (MCP) signaling domain protein [K03406]
  MICA_463: sensory box protein [K03406]
  MICA_2030: cheW-like domain protein [K03408]
  MICA_468: cheW-like domain protein [K03408]
  MICA_2031: histidine kinase-, DNA gyrase B-, and HSP90-like ATPase family protein [K03407; EC 2.7.13.3]
  MICA_467: histidine kinase-, DNA gyrase B-, and HSP90-like ATPase family protein [K03407; EC 2.7.13.3]
  MICA_103: response regulator [K03413]
  MICA_1176: response regulator [K03413]
  MICA_2029: chemotaxis regulator transmitting signal to flagellar motor component [K03413]
  MICA_2033: chemotaxis regulator transmitting signal to flagellar motor component [K03413]
  MICA_465: response regulator [K03413]
  MICA_485: response regulator [K03413]
  MICA_712: response regulator [K03413]
  MICA_790: response regulator [K03413]
  MICA_2028: response regulator [K03412; EC 3.1.1.61, 3.5.1.44]
  MICA_469: response regulator [K03412; EC 3.1.1.61, 3.5.1.44]
  MICA_1955: diguanylate cyclase domain protein [K02488; EC 2.7.7.65]
  MICA_1956: response regulator [K11443]
  MICA_1695: sensory box protein [K13587; EC 2.7.13.3]
  MICA_713: putative uncharacterized protein [K13588]
  MICA_747: response regulator [K13584]
  MICA_602: response regulator [K13589]
  MICA_762: response regulator [K10943]
  MICA_964: cyclic nucleotide-binding domain protein [K10914]
  petA (MICA_1675): ubiquinol-cytochrome c reductase, iron-sulfur subunit [K00411; EC 7.1.1.8]
  MICA_1674: cytochrome b family protein [K00412]
  petC (MICA_1673): cytochrome c1 [K00413]
  MICA_185: cytochrome c domain protein [K08738]
  MICA_298: bacterial Cytochrome Ubiquinol Oxidase family protein [K00425; EC 7.1.1.7]
  MICA_299: cytochrome oxidase subunit II family protein [K00426; EC 7.1.1.7]
  MICA_1157: type I secretion outer membrane, TolC family protein [K12340]

This pathway is Two-component system - Micavibrio aeruginosavorus ARL-13.
KEGG pathway mai02020
Class: Environmental Information Processing > Signal transduction
